Target: Cfap65
Organism: Mus musculus (translated from human by orthology)
Identifier: Q3V0B4
Protein name: Cilia- and flagella-associated protein 65

Regulation collected from pathway and interaction resources:
- E2f4 (Transcription factor E2F4) regulates transcription of Cfap65 [HTRIdb; PMID 17531812]